Aliivibrio_sp__A37_bc81__testmultiplegenomes_RAST_fbamodel_SEED_model (TheMEMOLab/SalmonMicrobialGenomeAtlas_SMGA): Streptomycin biosynthesis
Organism: Aliivibrio sp.
5 reactions and 6 genes.
The model file names no subsystems; reactions are grouped by the subsystem or pathway that their identifiers have in BiGG, VMH, KEGG or MetaCyc, so a group may be only a fragment of its pathway.

- Glucose-1-phosphate + TTP -> PPi + dTDPglucose in the cytosol_0. dTTP:alpha-D-glucose-1-phosphate thymidylyltransferase (EC 2.7.7.24), encoded by Aliivibrio_sp._A37_bc81__testmultiplegenomes.RAST.CDS.2216.
- dTDPglucose -> H2O + dTDP-4-oxo-6-deoxy-D-glucose in the cytosol_0. dTDPglucose 4,6-hydro-lyase (EC 4.2.1.46), encoded by Aliivibrio_sp._A37_bc81__testmultiplegenomes.RAST.CDS.2215 or Aliivibrio_sp._A37_bc81__testmultiplegenomes.RAST.CDS.2236.
- dTDP-4-oxo-6-deoxy-D-glucose <-> dTDP-4-oxo-L-rhamnose in the cytosol_0. dTDP-4-dehydro-6-deoxy-D-glucose 3,5-epimerase (EC 5.1.3.13), encoded by Aliivibrio_sp._A37_bc81__testmultiplegenomes.RAST.CDS.2218.
- NADP + dTDP-rhamnose <-> NADPH + H+ + dTDP-4-oxo-L-rhamnose in the cytosol_0. dTDP-6-deoxy-L-mannose:NADP+ 4-oxidoreductase (EC 1.1.1.133), encoded by Aliivibrio_sp._A37_bc81__testmultiplegenomes.RAST.CDS.2217.
- H2O + Inositol 3-phosphate -> Phosphate + L-Inositol in the cytosol_0. 1D myo Inositol 3 phosphate phosphohydrolase (EC 3.1.3.25), encoded by Aliivibrio_sp._A37_bc81__testmultiplegenomes.RAST.CDS.2678.